Organism: Chlamydomonas reinhardtii
Source: MapMan bin assignment (MapMan 3, JGI v5.5)

AKN (1):
- CHLRE_17g711050v5 (uncharacterized protein)

MapMan bin: RNA > regulation of transcription;S-assimilation
Parent bin: RNA
Child terms with annotated genes: RNA > regulation of transcription;S-assimilation > AKN (1)
